EMBL GEMs Spirochaeta lutea JC230: NAD Metabolism
Organism: Spirochaeta lutea JC230
6 reactions and 8 genes.
The model file names no subsystems; reactions are grouped by the subsystem or pathway that their identifiers have in BiGG, VMH, KEGG or MetaCyc, so a group may be only a fragment of its pathway.

- ATP + Deamino-NAD+ + L-Glutamine + H2O → AMP + L-Glutamate + H+ + NAD+ + Diphosphate in the cytosol. Nicotinate-mononucleotide adenylyltransferase (EC 6.3.5.1), encoded by WP_037547955.1.
- H2O + NMN → Phosphate + N Ribosylnicotinamide C11H15N2O5 in the cytosol. Nicotinamide ribonucleotide phosphohydrolase (EC 3.1.3.5), encoded by WP_037545630.1 or WP_037546284.1 or WP_037549450.1 or WP_081942136.1 or WP_081942234.1.
- Phosphate + N Ribosylnicotinamide C11H15N2O5 ⇌ H+ + Nicotinamide + Alpha-D-Ribose 1-phosphate in the cytosol. Purine nucleoside phosphorylase (EC 2.4.2.1), encoded by WP_037549769.1 or WP_037549921.1.
- H+ + Nicotinate + Alpha-D-Ribose 1-phosphate → Phosphate + Nicotinate D-ribonucleoside in the cytosol. Nucleotide phosphatase (EC 2.4.2.1), encoded by WP_037549921.1.
- ATP + Nicotinate D-ribonucleoside → ADP + H+ + Nicotinate D-ribonucleotide in the cytosol. Nicotinate D-ribonucleotide synthase (ATP) (EC 2.7.1.173), encoded by WP_037546284.1 or WP_037549450.1 or WP_081942234.1.
- H2O + Nicotinate D-ribonucleotide → Phosphate + Nicotinate D-ribonucleoside in the cytosol. 5'-nucleotidase (EC 3.1.3.5), encoded by WP_037545630.1 or WP_081942136.1 or WP_081942234.1.